L-proline biosynthesis in Paenirhodobacter huangdaonensis

Class: Amino-acid biosynthesis. Proteins placed by automatic annotation (unreviewed entries).

Sub-pathway: L-glutamate 5-semialdehyde from L-glutamate
Step 1 of 2: glutamate 5-kinase (EC 2.7.2.11). Genes: proB (EOW66_03975, A0A3S3MB16)
  L-glutamate + ATP = L-glutamyl 5-phosphate + ADP [RHEA:14877]
Step 2 of 2: glutamate-5-semialdehyde dehydrogenase (EC 1.2.1.41). Genes: proA (EOW66_03590, A0A443LWW3)
  L-glutamate 5-semialdehyde + phosphate + NADP(+) = L-glutamyl 5-phosphate + NADPH + H(+) [RHEA:19541]

Sub-pathway: L-proline from L-glutamate 5-semialdehyde
Step 1 of 1: pyrroline-5-carboxylate reductase (EC 1.5.1.2). Genes: proC (EOW66_03155, A0A443LWN1)
  L-proline + NADP(+) = (S)-1-pyrroline-5-carboxylate + NADPH + 2 H(+) [RHEA:14109]
  L-proline + NAD(+) = (S)-1-pyrroline-5-carboxylate + NADH + 2 H(+) [RHEA:14105]
